Organism: Phaeocystidibacter marisrubri. Proteins placed by automatic annotation (unreviewed entries).

Sub-pathway: (S)-malate from isocitrate
Step 2 of 2: malate synthase (EC 2.3.3.9). Genes: aceB (F8C82_05980, A0A6L3ZKQ9)
  glyoxylate + acetyl-CoA + H2O = (S)-malate + CoA + H(+) [RHEA:18181]

Pathway: glyoxylate cycle (carbohydrate metabolism) in Phaeocystidibacter marisrubri.
